A KEGG organism pathway
Organism: Vibrio coralliilyticus RE98 (Prokaryotes > Bacteria > other Gammaproteobacteria > Vibrio)
The steps and any description are KEGG's general ones. This genome's genes are matched to them by orthology.

Reaction sequence 1 (genes listed for only part of it):
Step 1: D-Fructose 6-phosphate <=> D-Mannose 6-phosphate. D-Mannose 6-phosphate <=> D-Fructose 6-phosphate (R00772, EC 5.3.1.8). Catalysed by mannose-6-phosphate isomerase: IX92_09750.
Step 2: D-Mannose 6-phosphate <=> D-Mannose 1-phosphate (R01818, EC 5.4.2.8). Catalysed by phosphomannomutase: IX92_23210, IX92_24380.
Step 3: D-Mannose 1-phosphate => GDP-mannose. Reaction R00885. No gene is listed for this step.

Further reactions:
- D-Fructose => D-Fructose 6-phosphate. ATP + D-Fructose <=> ADP + D-Fructose 6-phosphate (R00760, EC 2.7.1.4). Catalysed by fructokinase: IX92_09080, IX92_09745.
- D-Fructose 6-phosphate => D-Fructose 1,6-bisphosphate. ATP + D-Fructose 6-phosphate <=> ADP + D-Fructose 1,6-bisphosphate (R00756, EC 2.7.1.11). Catalysed by 6-phosphofructokinase 1: IX92_14085.
- D-Fructose 1,6-bisphosphate => D-Fructose 6-phosphate. D-Fructose 1,6-bisphosphate + H2O <=> D-Fructose 6-phosphate + Orthophosphate (R00762, EC 3.1.3.11). Catalysed by fructose-1,6-bisphosphatase II: IX92_15135; fructose-1,6-bisphosphatase I: IX92_13610.
- D-Fructose 1,6-bisphosphate <=> D-Glyceraldehyde 3-phosphate. D-Fructose 1,6-bisphosphate <=> Glycerone phosphate + D-Glyceraldehyde 3-phosphate (R01068, EC 4.1.2.13). Catalysed by fructose-bisphosphate aldolase, class II: IX92_08925, IX92_13240.
- D-Glyceraldehyde 3-phosphate <=> Glycerone phosphate (R01015, EC 5.3.1.1). Catalysed by triosephosphate isomerase (TIM): IX92_14045.
- D-Fructose 1-phosphate <=> Glycerone phosphate + D-Glyceraldehyde (R02568, EC 4.1.2.13). Catalysed by fructose-bisphosphate aldolase, class II: IX92_08925, IX92_13240.
- D-Fructose 1-phosphate => D-Fructose 1,6-bisphosphate. ATP + D-Fructose 1-phosphate <=> ADP + D-Fructose 1,6-bisphosphate (R13203, EC 2.7.1.56). Catalysed by 1-phosphofructokinase: fruK (IX92_20640).
- D-Fructose => D-Fructose 1-phosphate. Protein N(pi)-phospho-L-histidine + D-Fructose <=> Protein histidine + D-Fructose 1-phosphate (R03232, EC 2.7.1.202). Catalysed by fructose PTS system EIIA component: IX92_17010; fructose PTS system EIIB component: IX92_02515; fructose PTS system EIIBC or EIIC component: IX92_16995, IX92_20645.
- Fructan => D-Fructose. Fructan(n+1) + H2O <=> D-Fructose + Fructan(n) (R00879, EC 3.2.1.80). Catalysed by fructan beta-fructosidase: IX92_18570.
- D-Mannitol 1-phosphate <=> D-Fructose 6-phosphate. D-Mannitol 1-phosphate + NAD+ <=> D-Fructose 6-phosphate + NADH + H+ (R00758, EC 1.1.1.17). Catalysed by mannitol-1-phosphate 5-dehydrogenase: IX92_13175.
- Mannitol => D-Mannitol 1-phosphate. Protein N(pi)-phospho-L-histidine + Mannitol <=> Protein histidine + D-Mannitol 1-phosphate (R02704, EC 2.7.1.197). Catalysed by mannitol PTS system EIICBA or EIICB component: IX92_13170.

Name of this pathway: Fructose and mannose metabolism - Vibrio coralliilyticus RE98
KEGG pathway vcy00051
Class: Metabolism > Carbohydrate metabolism
